Wybutosine-tRNA(Phe) biosynthesis in Schizosaccharomyces japonicus yFS275

Class: tRNA modification. Proteins placed by automatic annotation (unreviewed entries).

Member: tRNA 4-demethylwyosine synthase (AdoMet-dependent) (EC 4.1.3.44). Genes: tyw1 (SJAG_04265, B6K6D6)
  N(1)-methylguanosine(37) in tRNA(Phe) + pyruvate + S-adenosyl-L-methionine = 4-demethylwyosine(37) in tRNA(Phe) + 5'-deoxyadenosine + L-methionine + CO2 + H2O [RHEA:36347]
Member: tRNA(Phe) (4-demethylwyosine(37)-C(7)) aminocarboxypropyltransferase (EC 2.5.1.114). Genes: trm12 (SJAG_04735, B6K7L9)
  4-demethylwyosine(37) in tRNA(Phe) + S-adenosyl-L-methionine = 4-demethyl-7-[(3S)-3-amino-3-carboxypropyl]wyosine(37) in tRNA(Phe) + S-methyl-5'-thioadenosine + H(+) [RHEA:36355]
Member: tRNA(Phe) [7-(3-amino-3-carboxypropyl)wyosine(37)-O]-methyltransferase (EC 2.1.1.290); tRNA(Phe) {7-[3-amino-3-(methoxycarbonyl)propyl]wyosine(37)-N}-methoxycarbonyltransferase (EC 2.3.1.231). Genes: ppm2 (SJAG_01261, B6K070)
  7-[(3S)-3-amino-3-carboxypropyl]wyosine(37) in tRNA(Phe) + S-adenosyl-L-methionine = 7-[(3S)-(3-amino-3-methoxycarbonyl)propyl]wyosine(37) in tRNA(Phe) + S-adenosyl-L-homocysteine [RHEA:36903]
  7-[(3S)-(3-amino-3-methoxycarbonyl)propyl]wyosine(37) in tRNA(Phe) + S-adenosyl-L-methionine + CO2 = wybutosine(37) in tRNA(Phe) + S-adenosyl-L-homocysteine + 2 H(+) [RHEA:37119]
